A KEGG organism pathway
Organism: Desulfobacula toluolica (Prokaryotes > Bacteria > Thermodesulfobacteriota > Desulfobacula)
The steps and any description are KEGG's general ones. This genome's genes are matched to them by orthology.

[Reactions]
  sn-Glycerol 3-phosphate => 1-Acyl-sn-glycerol 3-phosphate. sn-Glycerol 3-phosphate + Acyl-CoA <=> 1-Acyl-sn-glycerol 3-phosphate + CoA (R00851, EC 2.3.1.15). Catalysed by glycerol-3-phosphate O-acyltransferase: plsB (TOL2_C31460).
  1-Acyl-sn-glycerol 3-phosphate => Phosphatidate. Phosphatidate + CoA <=> 1-Acyl-sn-glycerol 3-phosphate + Acyl-CoA (R02241, EC 2.3.1.51). Catalysed by 1-acyl-sn-glycerol-3-phosphate acyltransferase: plsC (TOL2_C14840), plsC2 (TOL2_C19840), TOL2_C38360.
  UDP-glucose => UDP-6-sulfoquinovose. UDP-glucose + Sulfite <=> UDP-6-sulfoquinovose + H2O (R05775, EC 3.13.1.1). Catalysed by UDP-sulfoquinovose synthase: TOL2_C08220.

The pathway described above: Glycerolipid metabolism - Desulfobacula toluolica
KEGG pathway dto00561
Class: Metabolism > Lipid metabolism
